Phytoene biosynthesis in Streptomyces argyrophylli

Class: Carotenoid biosynthesis. Proteins placed by automatic annotation (unreviewed entries).

Other members. Genes: hpnD (HKX69_04530, A0A6M4PEH6), HKX69_00875 (A0A6M4PH39)
